EMBL GEMs Deinococcus geothermalis DSM 11300: Nucleotide Salvage Pathway
Organism: Deinococcus geothermalis DSM 11300
111 reactions and 66 genes.
The model file names no subsystems; reactions are grouped by the subsystem or pathway that their identifiers have in BiGG, VMH, KEGG or MetaCyc, so a group may be only a fragment of its pathway.

reaction | equation | compartment | EC | gene rule | PMID
23PDE2pp: 2',3'-cyclic-nucleotide phosphodiesterase (UMP) (periplasm) | 2',3'-Cyclic UMP + H2O → 3'-UMP + H+ | periplasm | 3.1.4.16 | WP_011529770.1 | -
3NTD2pp: 3'-nucleotidase (UMP) (periplasm) | 3'-UMP + H2O → Phosphate + Uridine | periplasm | 3.1.3.6 | WP_011529770.1 | -
23PDE4pp: 2',3'-cyclic-nucleotide phosphodiesterase (CMP) (periplasm) | 2',3'-Cyclic CMP + H2O → 3'-cmp + H+ | periplasm | 3.1.4.16 | WP_011529770.1 | -
3NTD4pp: 3'-nucleotidase (CMP) (periplasm) | 3'-cmp + H2O → Cytidine + Phosphate | periplasm | 3.1.3.6 | WP_011529770.1 | -
23PDE7pp: 2',3'-cyclic-nucleotide phosphodiesterase (AMP) (periplasm) | 2',3'-Cyclic AMP + H2O → 3'-AMP + H+ | periplasm | 3.1.4.16 | WP_011529770.1 | -
3NTD7pp: 3'-nucleotidase (AMP) (periplasm) | 3'-AMP + H2O → Adenosine + Phosphate | periplasm | 3.1.3.6 | WP_011529770.1 | -
23PDE9pp: 2',3'-cyclic-nucleotide phosphodiesterase (GMP) (periplasm) | 2',3'-Cyclic GMP + H2O → 3'-GMP + H+ | periplasm | 3.1.4.16 | WP_011529770.1 | -
3NTD9pp: 3'-nucleotidase (GMP) (periplasm) | 3'-GMP + H2O → Guanosine + Phosphate | periplasm | 3.1.3.6 | WP_011529770.1 | -
ADK1: Adenylate kinase | AMP + ATP ⇌ 2 ADP | cytosol | 2.7.4.3 | WP_011530971.1 | -
ADK3: Adentylate kinase (GTP) | AMP + GTP ⇌ ADP + GDP | cytosol | 2.7.4.4 | WP_011530971.1 | -
ADPRDP: ADPribose diphosphatase | ADPribose + H2O → AMP + 2 H+ + Alpha-D-Ribose 5-phosphate | cytosol | 3.6.1.13 | WP_011529260.1 or WP_011530639.1 or WP_011530824.1 or WP_011530933.1 | -
ATPHs: ATP amine hydrolysis (spontaneous) | ATP + H+ + H2O → ITP + Ammonium | cytosol | 3.5.4.18 | none (spontaneous) | -
ADK4: Adentylate kinase (ITP) | AMP + ITP ⇌ ADP + IDP | cytosol | - | WP_011530971.1 | -
NTP10: Nucleoside-triphosphatase (ITP) | H2O + ITP → H+ + IDP + Phosphate | cytosol | 3.6.1.5 | WP_011529825.1 | -
NTPP9: Nucleoside triphosphate pyrophosphorylase (itp) | H2O + ITP → H+ + IMP + Diphosphate | cytosol | 3.6.1.8 | WP_011529958.1 or WP_011531324.1 | -
CSND: Cytosine deaminase | Cytosine + H+ + H2O → Ammonium + Uracil | cytosol | 3.5.4.1 | WP_011530128.1 | -
DURIPP: Deoxyuridine phosphorylase | Deoxyuridine + Phosphate ⇌ 2-Deoxy-D-ribose 1-phosphate + Uracil | cytosol | 2.4.2.4 | WP_011530725.1 or WP_011531299.1 or WP_041221214.1 | -
PUNP2: Purine-nucleoside phosphorylase (Deoxyadenosine) | Deoxyadenosine + Phosphate ⇌ 2-Deoxy-D-ribose 1-phosphate + Adenine | cytosol | 2.4.2.1 | WP_011530725.1 or WP_041221214.1 | -
PUNP4: Purine-nucleoside phosphorylase (Deoxyguanosine) | Deoxyguanosine + Phosphate ⇌ 2-Deoxy-D-ribose 1-phosphate + Guanine | cytosol | 2.4.2.4 | WP_041221214.1 | -
PUNP6: Purine-nucleoside phosphorylase (Deoxyinosine) | Deoxyinosine + Phosphate ⇌ 2-Deoxy-D-ribose 1-phosphate + Hypoxanthine | cytosol | 2.4.2.4 | WP_041221214.1 | -
TMDPP: Thymidine phosphorylase | Phosphate + Thymidine ⇌ 2-Deoxy-D-ribose 1-phosphate + Thymine | cytosol | 2.4.2.4 | WP_011531299.1 | -
HXAND: Hypoxanthine dehydrogenase | H2O + Hypoxanthine + NAD+ → H+ + NADH + Xanthine | cytosol | 1.17.1.4 | WP_011529532.1 or (WP_011525962.1 and WP_011525963.1) | -
PUNP7: Purine-nucleoside phosphorylase (Xanthosine) | Phosphate + Xanthosine ⇌ Alpha-D-Ribose 1-phosphate + Xanthine | cytosol | 2.4.2.1 | WP_041221214.1 | -
PUNP1: Purine-nucleoside phosphorylase (Adenosine) | Adenosine + Phosphate ⇌ Adenine + Alpha-D-Ribose 1-phosphate | cytosol | 2.4.2.1 | WP_011530725.1 or WP_041221214.1 | -
ADD: Adenine deaminase | Adenine + H+ + H2O → Hypoxanthine + Ammonium | cytosol | 3.5.4.2 | WP_011529567.1 | -
HXPRT: Hypoxanthine phosphoribosyltransferase (Hypoxanthine) | Hypoxanthine + 5-Phospho-alpha-D-ribose 1-diphosphate → IMP + Diphosphate | cytosol | 2.4.2.8 | WP_011530717.1 | -
PUNP5: Purine-nucleoside phosphorylase (Inosine) | Inosine + Phosphate ⇌ Hypoxanthine + Alpha-D-Ribose 1-phosphate | cytosol | 2.4.2.15 | WP_041221214.1 | -
PUNP3: Purine-nucleoside phosphorylase (Guanosine) | Guanosine + Phosphate ⇌ Guanine + Alpha-D-Ribose 1-phosphate | cytosol | 2.4.2.15 | WP_041221214.1 | -
GUAD: Guanine deaminase | Guanine + H+ + H2O → Ammonium + Xanthine | cytosol | 3.5.4.3 | WP_011525960.1 | -
XAND: Xanthine dehydrogenase | H2O + NAD+ + Xanthine → H+ + NADH + Urate | cytosol | 1.17.1.4 | WP_011529532.1 or (WP_011525962.1 and WP_011525963.1) | -
XPPT: Xanthine phosphoribosyltransferase | 5-Phospho-alpha-D-ribose 1-diphosphate + Xanthine → Diphosphate + Xanthosine 5'-phosphate | cytosol | 2.4.2.8 | WP_011529635.1 | -
NTD10: 5'-nucleotidase (XMP) | H2O + Xanthosine 5'-phosphate → Phosphate + Xanthosine | cytosol | 3.1.3.5 | WP_011529770.1 | -
XTSNH: Xanthosine hydrolase | H2O + Xanthosine → D-Ribose + Xanthine | cytosol | 3.2.2.1 | WP_011530781.1 | -
GUAPRT: Guanine phosphoribosyltransferase | Guanine + 5-Phospho-alpha-D-ribose 1-diphosphate → GMP + Diphosphate | cytosol | 2.4.2.8 | WP_011530679.1 or WP_011530717.1 | -
GK1: Guanylate kinase (GMP:ATP) | ATP + GMP ⇌ ADP + GDP | cytosol | 2.7.4.8 | WP_011530107.1 or WP_011531398.1 | -
NTD9: 5'-nucleotidase (GMP) | GMP + H2O → Guanosine + Phosphate | cytosol | 3.1.3.5 | WP_011529770.1 | -
PYNP2r: Pyrimidine-nucleoside phosphorylase (uracil) | Phosphate + Uridine ⇌ Alpha-D-Ribose 1-phosphate + Uracil | cytosol | 2.4.2.3 | WP_011531299.1 | -
UPPRT: Uracil phosphoribosyltransferase | 5-Phospho-alpha-D-ribose 1-diphosphate + Uracil → Diphosphate + UMP | cytosol | 2.4.2.9 | WP_011529648.1 or WP_011530429.1 | -
NTD2: 5'-nucleotidase (UMP) | H2O + UMP → Phosphate + Uridine | cytosol | 3.1.3.5 | WP_011529770.1 or WP_011530248.1 | -
URIK1: Uridine kinase  ATPUridine | ATP + Uridine → ADP + H+ + UMP | cytosol | 2.7.1.48 | WP_011525713.1 or WP_011529352.1 | -
UMPK: UMP kinase | ATP + UMP ⇌ ADP + UDP | cytosol | 2.7.4.4 | WP_011530183.1 or WP_011531335.1 | -
URIK2: Uridine kinase (GTP:Uridine) | GTP + Uridine → GDP + H+ + UMP | cytosol | 2.7.1.48 | WP_011525713.1 or WP_011529352.1 | -
ADPT: Adenine phosphoribosyltransferase | Adenine + 5-Phospho-alpha-D-ribose 1-diphosphate → AMP + Diphosphate | cytosol | 2.4.2.8 | WP_011530679.1 | -
CYTK1: Cytidylate kinase (CMP) | ATP + CMP ⇌ ADP + CDP | cytosol | 2.7.4.25 | WP_011531335.1 | -
NDPK3: Nucleoside-diphosphate kinase (ATP:CDP) | ATP + CDP ⇌ ADP + CTP | cytosol | 2.7.4.6 | WP_041221275.1 | -
NTPP4: Nucleoside triphosphate pyrophosphorylase (ctp) | CTP + H2O → CMP + H+ + Diphosphate | cytosol | 3.6.1.8 | WP_011529958.1 or WP_011531052.1 | -
PYK4: Pyruvate kinase(4) | CDP + H+ + Phosphoenolpyruvate → CTP + Pyruvate | cytosol | 2.7.1.40 | WP_011529156.1 | -
RNDR3: Ribonucleoside-diphosphate reductase (CDP) | CDP + Reduced thioredoxin → DCDP + H2O + Oxidized thioredoxin | cytosol | 1.17.4.1 | WP_011526044.1 or WP_011529400.1 or WP_011530962.1 or (WP_011530901.1 and WP_041221301.1 and WP_041221303.1) | -
CYTK2: Cytidylate kinase (dCMP) | ATP + DCMP ⇌ ADP + DCDP | cytosol | 2.7.4.25 | WP_011531335.1 | -
NDPK7: Nucleoside-diphosphate kinase (ATP:dCDP) | ATP + DCDP ⇌ ADP + DCTP | cytosol | 2.7.4.6 | WP_041221275.1 | -
DCTPD: DCTP deaminase | DCTP + H+ + H2O → DUTP + Ammonium | cytosol | 3.5.4.13 | WP_011531002.1 | -
DUTPDP: DUTP diphosphatase | DUTP + H2O → DUMP + H+ + Diphosphate | cytosol | 3.6.1.23 | WP_011529260.1 | -
NTD1: 5'-nucleotidase (dUMP) | DUMP + H2O → Deoxyuridine + Phosphate | cytosol | 3.1.3.89 | WP_011529770.1 or WP_011530248.1 | -
DURIK1: Deoxyuridine kinase (ATP:Deoxyuridine) | ATP + Deoxyuridine → ADP + DUMP + H+ | cytosol | 2.7.1.21 | WP_041220984.1 | -
TMDS: Thymidylate synthase | DUMP + 5,10-Methylenetetrahydrofolate → 7,8-Dihydrofolate + DTMP | cytosol | 2.1.1.45 | WP_011530103.1 | -
DTMPK: DTMP kinase | ATP + DTMP ⇌ ADP + DTDP | cytosol | 2.7.4.9 | WP_011526059.1 or WP_011531104.1 | -
NDPK4: Nucleoside-diphosphate kinase (ATP:dTDP) | ATP + DTDP ⇌ ADP + DTTP | cytosol | 2.7.4.6 | WP_041221275.1 | -
NTPP7: Nucleoside triphosphate pyrophosphorylase (dttp) | DTTP + H2O → DTMP + H+ + Diphosphate | cytosol | 3.6.1.19 | WP_011529260.1 or WP_011529958.1 | -
NTD5: 5'-nucleotidase (dTMP) | DTMP + H2O → Phosphate + Thymidine | cytosol | 3.1.3.89 | WP_011529770.1 or WP_011530248.1 | -
TMDK1: Thymidine kinase (ATP:thymidine) | ATP + Thymidine → ADP + DTMP + H+ | cytosol | 2.7.1.21 | WP_041220984.1 | -
URIDK2r: Uridylate kinase (dUMP) | ATP + DUMP ⇌ ADP + DUDP | cytosol | 2.7.4.9 | WP_011530183.1 or WP_011531335.1 | -
NDPK6: Nucleoside-diphosphate kinase (ATP:dUDP) | ATP + DUDP ⇌ ADP + DUTP | cytosol | 2.7.4.6 | WP_041221275.1 | -
NTPP3: Nucleoside triphosphate pyrophosphorylase (dctp) | DCTP + H2O → DCMP + H+ + Diphosphate | cytosol | 3.6.1.65 | WP_011529260.1 or WP_011529958.1 or WP_011531052.1 | -
NTD3: 5'-nucleotidase (dCMP) | DCMP + H2O → Deoxycytidine + Phosphate | cytosol | 3.1.3.89 | WP_011529770.1 | -
DCYTD: Deoxycytidine deaminase | Deoxycytidine + H+ + H2O → Deoxyuridine + Ammonium | cytosol | 3.5.4.5 | WP_011530419.1 | -
DGUNC: Diguanylate cyclase | 2 GTP → 2 Diphosphate + Cyclic diguanosine monophosphate | cytosol | - | WP_011525596.1 or WP_011525597.1 or WP_011525682.1 or WP_011525736.1 or WP_011525823.1 or WP_011525832.1 or WP_011529710.1 or WP_011529723.1 or WP_011529940.1 or WP_011530402.1 or WP_011530743.1 or WP_011530762.1 or WP_011530801.1 or WP_011531344.1 | -
GTPH1: GTP diphosphohydrolase | GTP + 2 H2O → GMP + 2 H+ + 2 Phosphate | cytosol | 3.6.1.5 | WP_041221684.1 | -
GTPHs: GTP amine hydrolysis (spontaneous) | GTP + H+ + H2O → Ammonium + XTP | cytosol | - | none (spontaneous) | -
NTPP11: Nucleoside triphosphate pyrophosphorylase (xtp) | H2O + XTP → H+ + Diphosphate + Xanthosine 5'-phosphate | cytosol | 3.6.1.66 | WP_011531324.1 | -
INSH: Inosine hydrolase | H2O + Inosine → Hypoxanthine + D-Ribose | cytosol | 3.2.2.8 | WP_011530781.1 | -
LDGUNPD: Linear diguanylate phosphodiesterase | H2O + 5-Phosphoguanylyl(3->5)guanosine → 2 GMP + H+ | cytosol | - | - | -
NDPK1: Nucleoside-diphosphate kinase (ATP:GDP) | ATP + GDP ⇌ ADP + GTP | cytosol | 2.7.4.6 | WP_041221275.1 | -
NDPK2: Nucleoside-diphosphate kinase (ATP:UDP) | ATP + UDP ⇌ ADP + UTP | cytosol | 2.7.4.6 | WP_041221275.1 | -
NTPP8: Nucleoside triphosphate pyrophosphorylase (utp) | H2O + UTP → H+ + Diphosphate + UMP | cytosol | 3.6.1.8 | WP_011529958.1 | -
NNATr: Nicotinate-nucleotide adenylyltransferase | ATP + H+ + Nicotinate D-ribonucleotide ⇌ Deamino-NAD+ + Diphosphate | cytosol | 2.7.7.18 | WP_011529378.1 | -
NTD10pp: 5'-nucleotidase (XMP) | H2O + Xanthosine 5'-phosphate → Phosphate + Xanthosine | periplasm | 3.1.3.5 | WP_011525684.1 | -
NTD11pp: 5'-nucleotidase (IMP) | H2O + IMP → Inosine + Phosphate | periplasm | 3.1.3.5 | WP_011525684.1 | -
NTD2pp: 5'-nucleotidase (UMP) | H2O + UMP → Phosphate + Uridine | periplasm | 3.1.3.5 | WP_011525684.1 | -
NTD3pp: 5'-nucleotidase (dCMP) | DCMP + H2O → Deoxycytidine + Phosphate | periplasm | 3.1.3.89 | WP_011525684.1 | -
NTD4: 5'-nucleotidase (CMP) | CMP + H2O → Cytidine + Phosphate | cytosol | 3.1.3.91 | WP_011529770.1 | -
CYTD: Cytidine deaminase | Cytidine + H+ + H2O → Ammonium + Uridine | cytosol | 3.5.4.5 | WP_011530419.1 | -
CYTDK1: ATP:cytidine 5'-phosphotransferase | ATP + Cytidine → ADP + CMP + H+ | cytosol | 2.7.1.48 | WP_011525713.1 or WP_011529352.1 | -
CYTDK2: Cytidine kinase (GTP) | Cytidine + GTP → CMP + GDP + H+ | cytosol | 2.7.1.48 | WP_011525713.1 or WP_011529352.1 | -
NTD4pp: 5'-nucleotidase (CMP) | CMP + H2O → Cytidine + Phosphate | periplasm | 3.1.3.91 | WP_011525684.1 | -
NTD5pp: 5'-nucleotidase (dTMP) | DTMP + H2O → Phosphate + Thymidine | periplasm | 3.1.3.89 | WP_011525684.1 | -
NTD6pp: 5'-nucleotidase (dAMP) | DAMP + H2O → Deoxyadenosine + Phosphate | periplasm | 3.1.3.89 | WP_011525684.1 | -
NTD7: 5'-nucleotidase (AMP) | AMP + H2O → Adenosine + Phosphate | cytosol | 3.1.3.5 | WP_011529770.1 | -
ADNK1: Adenosine kinase | Adenosine + ATP → ADP + AMP + H+ | cytosol | 2.7.1.74 | WP_011529251.1 or WP_011530971.1 | -
NTD7pp: 5'-nucleotidase (AMP) | AMP + H2O → Adenosine + Phosphate | periplasm | 3.1.3.5 | WP_011525684.1 | -
NTD8pp: 5'-nucleotidase (dGMP) | DGMP + H2O → Deoxyguanosine + Phosphate | periplasm | 3.1.3.89 | WP_011525684.1 | -
NTD9pp: 5'-nucleotidase (GMP) | GMP + H2O → Guanosine + Phosphate | periplasm | 3.1.3.5 | WP_011525684.1 | -
NTPP2: Nucleoside triphosphate pyrophosphorylase (gtp) | GTP + H2O → GMP + H+ + Diphosphate | cytosol | 3.6.1.8 | WP_011529958.1 or WP_011531052.1 | -
NTPP6: Nucleoside triphosphate pyrophosphorylase (atp) | ATP + H2O → AMP + H+ + Diphosphate | cytosol | 3.6.1.8 | WP_011529958.1 | -
PYK2: Pyruvate kinase(2) | H+ + Phosphoenolpyruvate + UDP → Pyruvate + UTP | cytosol | 2.7.1.40 | WP_011529156.1 | -
PYK3: Pyruvate kinase(3) | GDP + H+ + Phosphoenolpyruvate → GTP + Pyruvate | cytosol | 2.7.1.40 | WP_011529156.1 | -
RNDR1: Ribonucleoside-diphosphate reductase (ADP) | ADP + Reduced thioredoxin → DADP + H2O + Oxidized thioredoxin | cytosol | 1.17.4.1 | WP_011526044.1 or WP_011529400.1 or WP_011530962.1 or (WP_011530901.1 and WP_041221301.1 and WP_041221303.1) | -
DADK: Deoxyadenylate kinase | ATP + DAMP ⇌ ADP + DADP | cytosol | 2.7.4.3 | WP_011529756.1 or WP_011530971.1 | -
NDPK8: Nucleoside-diphosphate kinase (ATP:dADP) | ATP + DADP ⇌ ADP + DATP | cytosol | 2.7.4.6 | WP_041221275.1 | -
DATPHs: DATP amine hydrolysis (spontaneous) | DATP + H+ + H2O → DITP + Ammonium | cytosol | - | none (spontaneous) | -
NTP11: Nucleoside-triphosphatase (dITP) | DITP + H2O → DIDP + H+ + Phosphate | cytosol | - | WP_011529825.1 | -
NTPP10: Nucleoside triphosphate pyrophosphorylase (ditp) | DITP + H2O → DIMP + H+ + Diphosphate | cytosol | 3.6.1.66 | WP_011529958.1 or WP_011531324.1 | -
NTD12: 5'-nucleotidase (dIMP) | DIMP + H2O → Deoxyinosine + Phosphate | cytosol | - | - | -
NTPP5: Nucleoside triphosphate pyrophosphorylase (datp) | DATP + H2O → DAMP + H+ + Diphosphate | cytosol | 3.6.1.19 | WP_011529958.1 | -
NTD6: 5'-nucleotidase (dAMP) | DAMP + H2O → Deoxyadenosine + Phosphate | cytosol | 3.1.3.89 | WP_011529770.1 | -
RNDR2: Ribonucleoside-diphosphate reductase (GDP) | GDP + Reduced thioredoxin → DGDP + H2O + Oxidized thioredoxin | cytosol | 1.17.4.1 | WP_011526044.1 or WP_011529400.1 or WP_011530962.1 or (WP_011530901.1 and WP_041221301.1 and WP_041221303.1) | -
DGK1: Deoxyguanylate kinase (dGMP:ATP) | ATP + DGMP ⇌ ADP + DGDP | cytosol | 2.7.4.8 | WP_011530107.1 or WP_011531398.1 | -
NDPK5: Nucleoside-diphosphate kinase (ATP:dGDP) | ATP + DGDP ⇌ ADP + DGTP | cytosol | 2.7.4.6 | WP_041221275.1 | -
NTPP1: Nucleoside triphosphate pyrophosphorylase (dgtp) | DGTP + H2O → DGMP + H+ + Diphosphate | cytosol | 3.6.1.19 | WP_011529958.1 or WP_011531052.1 | -
NTD8: 5'-nucleotidase (dGMP) | DGMP + H2O → Deoxyguanosine + Phosphate | cytosol | 3.1.3.89 | WP_011529770.1 | -
NTPTP1: Nucleoside triphosphate tripolyhydrolase | DGTP + H2O → Deoxyguanosine + Inorganic triphosphate | cytosol | 3.1.5.1 | WP_011530929.1 | -
RNDR4: Ribonucleoside-diphosphate reductase (UDP) | Reduced thioredoxin + UDP → DUDP + H2O + Oxidized thioredoxin | cytosol | 1.17.4.1 | WP_011526044.1 or WP_011529400.1 or WP_011530962.1 or (WP_011530901.1 and WP_041221301.1 and WP_041221303.1) | -

Genes: WP_011529770.1, WP_011529567.1, WP_011530971.1, WP_011529251.1, WP_011529260.1, WP_011530639.1, WP_011530824.1, WP_011530933.1, WP_011530679.1, WP_011530128.1, WP_011530419.1, WP_011525713.1, WP_011529352.1, WP_011531335.1, WP_011529756.1, WP_011531002.1, WP_011530107.1, WP_011531398.1, WP_011525596.1, WP_011525597.1, WP_011525682.1, WP_011525736.1, WP_011525823.1, WP_011525832.1, WP_011529710.1, WP_011529723.1, WP_011529940.1, WP_011530402.1, WP_011530743.1, WP_011530762.1, WP_011530801.1, WP_011531344.1, WP_011526059.1, WP_011531104.1, WP_041220984.1, WP_011530725.1, WP_011531299.1, WP_041221214.1, WP_041221684.1, WP_011525960.1, WP_011530717.1, WP_011529532.1, WP_011525962.1, WP_011525963.1, WP_011530781.1, WP_041221275.1, WP_011529378.1, WP_011530248.1, WP_011525684.1, WP_011529825.1, WP_011529958.1, WP_011531052.1, WP_011531324.1, WP_011530929.1, WP_011529156.1, WP_011526044.1, WP_011529400.1, WP_011530962.1, WP_011530901.1, WP_041221301.1, WP_041221303.1, WP_011530103.1, WP_011530183.1, WP_011529648.1, WP_011530429.1, WP_011529635.1